Pyruvate metabolism in unclassified Lachnospiraceae (metagenomic species pangenome msp_0365)
Subsystem of Gut microbiome atlas model msp_0365, a genome-scale metabolic model of unclassified Lachnospiraceae (metagenomic species pangenome msp_0365). It holds 10 reactions.
The model file names no subsystems; reactions are grouped by the subsystem or pathway that their identifiers have in BiGG, VMH, KEGG or MetaCyc, so a group may be only a fragment of its pathway.

1. (S)-Lactate:ferricytochrome-c 2-oxidoreductase (rxn00145), EC 1.1.2.3
   2 Cytochrome c3+ + L-Lactate → Pyruvate + 2 H+ + 2 Cytochrome c2+  (cytosol)

2. Acetyl-CoA:formate C-acetyltransferase (rxn00157), EC 2.3.1.54
   CoA + Pyruvate → Acetyl-CoA + Formate  (cytosol)

3. Acetyl-CoA:propanoate CoA-transferase (rxn00677), EC 2.8.3.1
   Acetyl-CoA + Propionate ⇌ Acetate + Propionyl-CoA  (cytosol)

4. (S)-Malate:NADP+ oxidoreductase(oxaloacetate-decarboxylating) (rxn00159), EC 1.1.1.38, 1.1.1.39, 1.1.1.40, 4.1.1.3
   NAD + L-Malate ⇌ NADH + CO2 + Pyruvate  (cytosol)

5. (S)-Malate:NADP+ oxidoreductase(oxaloacetate-decarboxylating) (rxn00161), EC 1.1.1.38, 1.1.1.39, 1.1.1.40, 4.1.1.3
   NADP + L-Malate ⇌ NADPH + CO2 + Pyruvate  (cytosol)

6. ATP:pyruvate,orthophosphate phosphotransferase (rxn00151), EC 2.7.9.1
   PPi + AMP + Phosphoenolpyruvate → ATP + Phosphate + Pyruvate + H+  (cytosol)

7. Oxaloacetate carboxy-lyase (rxn00162), EC 4.1.1.3
   Oxaloacetate + H+ → CO2 + Pyruvate  (cytosol)

8. S-(2-Hydroxyacyl)glutathione hydrolase (rxn01274), EC 3.1.2.6
   H2O + (R)-S-Lactoylglutathione → GSH + H+ + D-Lactate  (cytosol)

9. NTP:pyruvate O2-phosphotransferase (rxn01667), EC 2.7.1.40
   Phosphoenolpyruvate + NDP → Pyruvate + NTP  (cytosol)

10. (R)-S-Lactoylglutathione methylglyoxal-lyase (isomerizing) (rxn01834), EC 4.4.1.5
   (R)-S-Lactoylglutathione → GSH + 2-Oxopropanal  (cytosol)